Oxidative phosphorylation in Hydrogenovibrio thermophilus

Class: Energy metabolism. Proteins placed by automatic annotation (unreviewed entries).

Member: cytochrome-c oxidase (EC 7.1.1.9). Genes: ccoN (EPV75_10835, A0A410H5B1)
  4 Fe(II)-[cytochrome c] + O2 + 8 H(+)(in) = 4 Fe(III)-[cytochrome c] + 2 H2O + 4 H(+)(out) [RHEA:11436]
Other members. Genes: ccoP (EPV75_10820, A0A410H5B0)
